Organism: Aspergillus glaucus CBS 516.65. Proteins placed by automatic annotation (unreviewed entries).

Sub-pathway: L-kynurenine from L-tryptophan
Step 2 of 2: arylformamidase (EC 3.5.1.9). Genes: ASPGLDRAFT_26369 (A0A1L9VHS6)
  N-formyl-L-kynurenine + H2O = L-kynurenine + formate + H(+) [RHEA:13009]

Pathway: L-tryptophan degradation via kynurenine pathway (amino-acid degradation) in Aspergillus glaucus CBS 516.65.
